A KEGG organism pathway
Organism: Streptomyces angustmyceticus (Prokaryotes > Bacteria > Actinomycetota > Streptomyces)
The steps and any description are KEGG's general ones. This genome's genes are matched to them by orthology.

[Reaction sequence 1]
(1) Pantothenate => D-4'-Phosphopantothenate. ATP + Pantothenate <=> ADP + D-4'-Phosphopantothenate (R03018, EC 2.7.1.33). Catalysed by type I pantothenate kinase: coaA (K7396_20400); type III pantothenate kinase: K7396_15755.
(2) D-4'-Phosphopantothenate => (R)-4'-Phosphopantothenoyl-L-cysteine. CTP + D-4'-Phosphopantothenate + L-Cysteine <=> CMP + Diphosphate + (R)-4'-Phosphopantothenoyl-L-cysteine (R04231, EC 6.3.2.5). Catalysed by phosphopantothenoylcysteine decarboxylase / phosphopantothenate---cysteine ligase: coaBC (K7396_29695).
(3) (R)-4'-Phosphopantothenoyl-L-cysteine => Pantetheine 4'-phosphate. (R)-4'-Phosphopantothenoyl-L-cysteine <=> Pantetheine 4'-phosphate + CO2 (R03269, EC 4.1.1.36). Catalysed by phosphopantothenoylcysteine decarboxylase / phosphopantothenate---cysteine ligase: coaBC.
(4) Pantetheine 4'-phosphate <=> Dephospho-CoA. ATP + Pantetheine 4'-phosphate <=> Diphosphate + Dephospho-CoA (R03035, EC 2.7.7.3). Catalysed by pantetheine-phosphate adenylyltransferase: coaD (K7396_10435).
(5) Dephospho-CoA => CoA. ATP + Dephospho-CoA <=> ADP + CoA (R00130, EC 2.7.1.24). Catalysed by dephospho-CoA kinase: coaE (K7396_27040).

[Reaction sequence 2 (genes listed for only part of it)]
(1) L-Valine <=> 3-Methyl-2-oxobutanoic acid. L-Valine + 2-Oxoglutarate <=> 3-Methyl-2-oxobutanoic acid + L-Glutamate (R01214, EC 2.6.1.42). Catalysed by branched-chain amino acid aminotransferase: K7396_10675, K7396_29340.
(2) 3-Methyl-2-oxobutanoic acid => 2-Dehydropantoate. 5,10-Methylenetetrahydrofolate + 3-Methyl-2-oxobutanoic acid + H2O <=> Tetrahydrofolate + 2-Dehydropantoate (R01226, EC 2.1.2.11). Catalysed by 3-methyl-2-oxobutanoate hydroxymethyltransferase: panB (K7396_25705).
(3) 2-Dehydropantoate <=> (R)-Pantoate. (R)-Pantoate + NADP+ <=> 2-Dehydropantoate + NADPH + H+ (R02472, EC 1.1.1.169). Catalysed by 2-dehydropantoate 2-reductase: K7396_23470, K7396_04855.
(4) New starting compound: L-Aspartate => beta-Alanine. Reaction R00489. No gene is listed for this step.
(5) (R)-Pantoate + beta-Alanine => Pantothenate. ATP + (R)-Pantoate + beta-Alanine <=> AMP + Diphosphate + Pantothenate (R02473, EC 6.3.2.1). Catalysed by pantoate--beta-alanine ligase: panC (K7396_15770).

[Further reactions]
  3-Aminopropanal => beta-Alanine. 3-Aminopropanal + NAD+ + H2O <=> beta-Alanine + NADH + H+ (R00904, EC 1.2.1.3). Catalysed by aldehyde dehydrogenase (NAD+): K7396_13620, K7396_15955, K7396_25335, K7396_28340.
  CoA + Apo-[acyl-carrier protein] => Acyl-carrier protein + Adenosine 3',5'-bisphosphate. CoA + Apo-[acyl-carrier protein] <=> Adenosine 3',5'-bisphosphate + Acyl-carrier protein (R01625, EC 2.7.8.7, 2.7.8.-). Catalysed by holo-[acyl-carrier protein] synthase: K7396_20415; 4'-phosphopantetheinyl transferase: K7396_18410, K7396_18490, K7396_04345.
  Pyruvate => (S)-2-Acetolactate. (S)-2-Acetolactate + CO2 <=> 2 Pyruvate (R00226, EC 2.2.1.6). Catalysed by acetolactate synthase I/II/III large subunit: K7396_10740, K7396_13255, K7396_18425, K7396_23375; acetolactate synthase I/III small subunit: ilvN (K7396_10735).
  (S)-2-Acetolactate => (R)-2,3-Dihydroxy-3-methylbutanoate. (R)-2,3-Dihydroxy-3-methylbutanoate + NADP+ <=> (S)-2-Acetolactate + NADPH + H+ (R04439, EC 1.1.1.86). Catalysed by ketol-acid reductoisomerase: ilvC (K7396_10730).
  (R)-2,3-Dihydroxy-3-methylbutanoate => 3-Methyl-2-oxobutanoic acid. (R)-2,3-Dihydroxy-3-methylbutanoate <=> 3-Methyl-2-oxobutanoic acid + H2O (R04441, EC 4.2.1.9). Catalysed by dihydroxy-acid dehydratase: ilvD (K7396_15605).
  5,6-Dihydrouracil => 3-Ureidopropionate. 5,6-Dihydrouracil + H2O <=> 3-Ureidopropionate (R02269, EC 3.5.2.2). Catalysed by dihydropyrimidinase: hydA (K7396_07065).
  3-Ureidopropionate => beta-Alanine. 3-Ureidopropionate + H2O <=> beta-Alanine + CO2 + Ammonia (R00905, EC 3.5.1.6). Catalysed by beta-ureidopropionase: K7396_07080; beta-ureidopropionase / N-carbamoyl-L-amino-acid hydrolase: K7396_21995.
  Pantetheine => Pantetheine 4'-phosphate. ATP + Pantetheine <=> ADP + Pantetheine 4'-phosphate (R02971, EC 2.7.1.33). Catalysed by type I pantothenate kinase: coaA; type III pantothenate kinase: K7396_15755.
  N-((R)-Pantothenoyl)-L-cysteine => (R)-4'-Phosphopantothenoyl-L-cysteine. ATP + N-((R)-Pantothenoyl)-L-cysteine <=> ADP + (R)-4'-Phosphopantothenoyl-L-cysteine (R04391, EC 2.7.1.33). Catalysed by type I pantothenate kinase: coaA; type III pantothenate kinase: K7396_15755.

This pathway is Pantothenate and CoA biosynthesis - Streptomyces angustmyceticus.
KEGG pathway sanu00770
Class: Metabolism > Metabolism of cofactors and vitamins

[Modules complete in this genome]
  Valine/isoleucine biosynthesis, pyruvate => valine / 2-oxobutanoate => isoleucine (M00019)
  Coenzyme A biosynthesis, pantothenate => CoA (M00120)
